Organism: Sorghum bicolor
Source: MapMan bin assignment (PLAZA 5.0)

Component RpoC2 (1):
LOC8074931

MapMan bin: RNA biosynthesis > organelle machinery > RNA polymerase activities > plastid-encoded RNA polymerase (PEP) complex > core components
Identifier: 15.6.1.2.1
Parent bin: RNA biosynthesis > organelle machinery > RNA polymerase activities > plastid-encoded RNA polymerase (PEP) complex
Child terms with annotated genes: RNA biosynthesis > organelle machinery > RNA polymerase activities > plastid-encoded RNA polymerase (PEP) complex > core components > core component RpoC2 (1)
